Organism: Caenorhabditis elegans

## Reactions catalysed
2 Hydroquinone + Oxygen => 2 Quinone + 2 Water
Tyramine + Oxygen => Dopamine + Water
2 L-Dopa + Oxygen => 2 Dopaquinone + 2 Water
L-Dopachrome + Oxygen => 5,6-Dihydroxyindole + Water
5,6-Dihydroxyindole + Oxygen => Indole-5,6-quinone + Water
2 5,6-Dihydroxyindole-2-carboxylic acid + Oxygen => Melanin + Water
Tyramine + Oxygen => L-Dopa + Water

Enzyme or complex: Tyrosinase (Putative tyrosinase-like protein tyr-3, tyr-3, UniProt Q19673)